Tyrosine Biosynthesis (PW401839)

Organism: Veillonella atypica ACS-049-V-Sch6
Category: Metabolic
Propagated by homology from PW000806

Description:
Tyrosine is one of the amino acid used in protein synthesis. The tyrosine biosynthesis pathways is connected with the chorismate biosynthesis pathway. Chorismate biosynthesis produce the chorismate, which can further be converted to prephenate by T-protein. Combined with cofactor, NAD, prephenate has been further converted to 4-Hydroxyphenylpyruvic acid by T-protein with generated NADH and carbon dioxide. Tyrosine aminotransferase catalyzes 4-Hydroxyphenylpyruvic acid to tyrosine, and also converts glutamic acid to oxoglutaric acid. Tyrosine will be further catalyzed into various molecules such as 2-iminoacetate, p-Cresol, 5'Deoxyadenosine and L-Methionine; or it will be exported from cell via the lysine exporter.

Proteins:
ATP synthase subunit a; Shikimate kinase; UDP-N-acetylmuramoylalanine--D-glutamate ligase

Genes in the diagram:
aroK

Compounds and other labels in the diagram:
2-iminoacetate; 4-Hydroxyphenylpyruvic acid; 5'-Deoxyadenosine; Carbon dioxide; Chorismate; Hydrogen Ion; L-Glutamic acid; L-Methionine; L-Tyrosine; NAD; NADH; NADP; NADPH; O-Phosphotyrosine; Oxoglutaric acid; p-Cresol; Phosphate; Prephenate; S-Adenosylmethionine; UDP-N-acetylmuramoylalanine--D-glutamate ligase; Water